Isopentenyl diphosphate biosynthesis via DXP pathway in Actinomadura pelletieri DSM 43383

Class: Isoprenoid biosynthesis. Proteins placed by automatic annotation (unreviewed entries).

Sub-pathway: isopentenyl diphosphate from 1-deoxy-D-xylulose 5-phosphate
Step 1 of 6: 1-deoxy-D-xylulose-5-phosphate reductoisomerase (EC 1.1.1.267). Genes: dxr (BZB76_3504, A0A495QPX8)
  2-C-methyl-D-erythritol 4-phosphate + NADP(+) = 1-deoxy-D-xylulose 5-phosphate + NADPH + H(+) [RHEA:13717]
Step 2 of 6: 2-C-methyl-D-erythritol 4-phosphate cytidylyltransferase (EC 2.7.7.60). Genes: ispD (BZB76_6661, A0A495QAF4), ispD (BZB76_1687, A0A495QSB4)
  2-C-methyl-D-erythritol 4-phosphate + CTP + H(+) = 4-CDP-2-C-methyl-D-erythritol + diphosphate [RHEA:13429]
Step 3 of 6: 4-(cytidine 5'-diphospho)-2-C-methyl-D-erythritol kinase (EC 2.7.1.148). Genes: ispE (BZB76_4911, A0A495QJ68)
  4-CDP-2-C-methyl-D-erythritol + ATP = 4-CDP-2-C-methyl-D-erythritol 2-phosphate + ADP + H(+) [RHEA:18437]
Step 4 of 6: 2-C-methyl-D-erythritol 2,4-cyclodiphosphate synthase (EC 4.6.1.12). Genes: ispF (BZB76_5715, A0A495QHB2)
  4-CDP-2-C-methyl-D-erythritol 2-phosphate = 2-C-methyl-D-erythritol 2,4-cyclic diphosphate + CMP [RHEA:23864]
Step 5 of 6: (E)-4-hydroxy-3-methylbut-2-enyl-diphosphate synthase (flavodoxin) (EC 1.17.7.3). Genes: ispG (BZB76_3502, A0A495QPU8), ispG (BZB76_1999, A0A495QT15)
  (2E)-4-hydroxy-3-methylbut-2-enyl diphosphate + oxidized [flavodoxin] + H2O + 2 H(+) = 2-C-methyl-D-erythritol 2,4-cyclic diphosphate + reduced [flavodoxin] [RHEA:43604]
Step 6 of 6: 4-hydroxy-3-methylbut-2-enyl diphosphate reductase (EC 1.17.7.4). Genes: ispH (BZB76_2000, A0A495QT64)
  isopentenyl diphosphate + 2 oxidized [2Fe-2S]-[ferredoxin] + H2O = (2E)-4-hydroxy-3-methylbut-2-enyl diphosphate + 2 reduced [2Fe-2S]-[ferredoxin] + 2 H(+) [RHEA:24488]
  dimethylallyl diphosphate + 2 oxidized [2Fe-2S]-[ferredoxin] + H2O = (2E)-4-hydroxy-3-methylbut-2-enyl diphosphate + 2 reduced [2Fe-2S]-[ferredoxin] + 2 H(+) [RHEA:24825]
Step 6 of 6: 4-hydroxy-3-methylbut-2-enyl diphosphate reductase (EC 1.17.7.4). Genes: ispH (BZB76_4807, A0A495QIX1)
  dimethylallyl diphosphate + 2 oxidized [2Fe-2S]-[ferredoxin] + H2O = (2E)-4-hydroxy-3-methylbut-2-enyl diphosphate + 2 reduced [2Fe-2S]-[ferredoxin] + 2 H(+) [RHEA:24825]
  isopentenyl diphosphate + 2 oxidized [2Fe-2S]-[ferredoxin] + H2O = (2E)-4-hydroxy-3-methylbut-2-enyl diphosphate + 2 reduced [2Fe-2S]-[ferredoxin] + 2 H(+) [RHEA:24488]
